A KEGG organism pathway
Organism: Desulfomarina profundi (Prokaryotes > Bacteria > Thermodesulfobacteriota > Desulfomarina)
Genes are placed on KEGG's reference pathway by orthology. The organism may not use every step.

Reaction sequence 1 (genes listed for only part of it)
Step 1: beta-D-Glucose 6-phosphate => D-Glucono-1,5-lactone 6-phosphate. Reaction R02736 or R10907. No gene is listed for this step.
Step 2: D-Glucono-1,5-lactone 6-phosphate => 6-Phospho-D-gluconate. Reaction R02035. No gene is listed for this step.
Step 3: 6-Phospho-D-gluconate => D-Ribulose 5-phosphate. Reaction R01528 or R10221. No gene is listed for this step.
Step 4: D-Ribulose 5-phosphate <=> D-Xylulose 5-phosphate (R01529, EC 5.1.3.1). Catalysed by ribulose-phosphate 3-epimerase: rpe (DGMP_00380).
Step 5: From the product of step 3: D-Ribulose 5-phosphate <=> D-Ribose 5-phosphate. D-Ribose 5-phosphate <=> D-Ribulose 5-phosphate (R01056, EC 5.3.1.6). Catalysed by ribose 5-phosphate isomerase B: DGMP_11150.
Step 6: D-Ribose 5-phosphate + D-Xylulose 5-phosphate <=> Sedoheptulose 7-phosphate + D-Glyceraldehyde 3-phosphate. Reaction R01641. No gene is listed for this step.
Step 7: Sedoheptulose 7-phosphate + D-Glyceraldehyde 3-phosphate <=> D-Erythrose 4-phosphate + D-Fructose 6-phosphate (R08575, EC 2.2.1.2). Catalysed by transaldolase: tal (DGMP_22650).
Step 8: D-Erythrose 4-phosphate + D-Xylulose 5-phosphate <=> D-Fructose 6-phosphate + D-Glyceraldehyde 3-phosphate. Reaction R01067. No gene is listed for this step.
Step 9: D-Fructose 6-phosphate <=> alpha-D-Glucose 6-phosphate. alpha-D-Glucose 6-phosphate <=> D-Fructose 6-phosphate (R13199, EC 5.3.1.9). Catalysed by glucose-6-phosphate isomerase: pgi (DGMP_00390).
Step 10: alpha-D-Glucose 6-phosphate <=> beta-D-Glucose 6-phosphate (R02739, EC 5.3.1.9). Catalysed by glucose-6-phosphate isomerase: pgi.

Reaction sequence 2 (genes listed for only part of it)
Step 1: D-Ribulose 5-phosphate + Formaldehyde <=> D-arabino-Hex-3-ulose 6-phosphate. Reaction R05338. No gene is listed for this step.
Step 2: D-arabino-Hex-3-ulose 6-phosphate <=> D-Fructose 6-phosphate. Reaction R05339. No gene is listed for this step.
Step 3: D-Fructose 6-phosphate => D-Fructose 1,6-bisphosphate. ATP + D-Fructose 6-phosphate <=> ADP + D-Fructose 1,6-bisphosphate (R00756, EC 2.7.1.11). Catalysed by ATP-dependent phosphofructokinase / diphosphate-dependent phosphofructokinase: DGMP_03550, pfkA (DGMP_11810).
Step 4: D-Fructose 1,6-bisphosphate <=> D-Glyceraldehyde 3-phosphate. D-Fructose 1,6-bisphosphate <=> Glycerone phosphate + D-Glyceraldehyde 3-phosphate (R01068, EC 4.1.2.13). Catalysed by fructose-bisphosphate aldolase, class II: DGMP_09230.

Further reactions
* D-Ribose 5-phosphate <=> 5-Phospho-alpha-D-ribose 1-diphosphate. ATP + D-Ribose 5-phosphate <=> AMP + 5-Phospho-alpha-D-ribose 1-diphosphate (R01049, EC 2.7.6.1). Catalysed by ribose-phosphate pyrophosphokinase: prsA_1 (DGMP_08810), prsA_2 (DGMP_25710).
* D-Glyceraldehyde => D-Glycerate. D-Glyceraldehyde + H2O + Oxidized ferredoxin <=> D-Glycerate + H+ + Reduced ferredoxin (R08571, EC 1.2.7.5). Catalysed by aldehyde:ferredoxin oxidoreductase: DGMP_09800, aor (DGMP_19900), DGMP_26890, DGMP_30640.
* D-Fructose 6-phosphate <=> D-Fructose 1,6-bisphosphate. Diphosphate + D-Fructose 6-phosphate <=> Orthophosphate + D-Fructose 1,6-bisphosphate (R00764, EC 2.7.1.90). Catalysed by ATP-dependent phosphofructokinase / diphosphate-dependent phosphofructokinase: DGMP_03550, pfkA.
* D-Fructose 1,6-bisphosphate => D-Fructose 6-phosphate. D-Fructose 1,6-bisphosphate + H2O <=> D-Fructose 6-phosphate + Orthophosphate (R00762, EC 3.1.3.11). Catalysed by fructose-1,6-bisphosphatase III: fbp (DGMP_09440).
* alpha-D-Glucose 6-phosphate <=> beta-D-Fructose 6-phosphate (R02740, EC 5.3.1.9). Catalysed by glucose-6-phosphate isomerase: pgi.
* D-Glycerate => 2-Phospho-D-glycerate. D-Glycerate + ATP <=> 2-Phospho-D-glycerate + ADP (R08572, EC 2.7.1.165). Catalysed by glycerate 2-kinase: DGMP_30240.

Compounds on the reference map, across all species
Pyruvate; D-Glucose; D-Fructose 6-phosphate; D-Ribose 5-phosphate; D-Glyceraldehyde 3-phosphate; 5-Phospho-alpha-D-ribose 1-diphosphate; D-Ribose; 3-Phospho-D-glycerate; D-Glucono-1,5-lactone; D-Ribulose 5-phosphate; 2-Dehydro-3-deoxy-D-gluconate; beta-D-Glucose; D-Xylulose 5-phosphate; D-Gluconic acid; D-Glycerate; D-Erythrose 4-phosphate; 6-Phospho-D-gluconate; D-Fructose 1,6-bisphosphate; D-Glyceraldehyde; alpha-D-Ribose 1-phosphate; 2-Phospho-D-glycerate; alpha-D-Glucose 6-phosphate; 2-Deoxy-D-ribose 1-phosphate; 2-Deoxy-D-ribose 5-phosphate; D-Ribose 1,5-bisphosphate; beta-D-Glucose 6-phosphate; D-Ribulose 1,5-bisphosphate; 6-Phospho-2-dehydro-D-gluconate; D-Glucono-1,5-lactone 6-phosphate; Deoxyribose; Sedoheptulose; 2-Amino-2-deoxy-D-gluconate; 2-Dehydro-3-deoxy-6-phospho-D-gluconate; Sedoheptulose 7-phosphate; D-arabino-Hex-3-ulose 6-phosphate; 2-Keto-D-gluconic acid; D-Glucosaminate-6-phosphate

Name of this pathway: Pentose phosphate pathway - Desulfomarina profundi
KEGG pathway dbk00030
Class: Metabolism > Carbohydrate metabolism

The pentose phosphate pathway is a process of glucose turnover that produces NADPH as reducing equivalents and pentoses as essential parts of nucleotides. There are two different phases in the pathway. One is irreversible oxidative phase in which glucose-6P is converted to ribulose-5P by oxidative decarboxylation, and NADPH is generated. The other is reversible non-oxidative phase in which phosphorylated sugars are interconverted to generate xylulose-5P, ribulose-5P, and ribose-5P. Phosphoribosyl pyrophosphate (PRPP) formed from ribose-5P is an activated compound used in the biosynthesis of histidine and purine/pyrimidine nucleotides. This pathway map also shows the Entner-Doudoroff pathway where 6-P-gluconate is dehydrated and then cleaved into pyruvate and glyceraldehyde-3P.

Modules complete in this genome
* PRPP biosynthesis, ribose-5P => PRPP (M00005)

Related pathways
* Glycolysis / Gluconeogenesis; Pentose and glucuronate interconversions; Galactose metabolism; Purine metabolism; Pyrimidine metabolism; Histidine metabolism; Glyoxylate and dicarboxylate metabolism; Vitamin B6 metabolism
